UDP-alpha-D-glucuronate biosynthesis in Kiloniella litopenaei

Class: Nucleotide-sugar biosynthesis. Proteins placed by automatic annotation (unreviewed entries).

Sub-pathway: UDP-alpha-D-glucuronate from UDP-alpha-D-glucose
Step 1 of 1: UDP-glucose 6-dehydrogenase (EC 1.1.1.22). Genes: WH95_03395 (A0A0M2RD29)
  UDP-alpha-D-glucose + 2 NAD(+) + H2O = UDP-alpha-D-glucuronate + 2 NADH + 3 H(+) [RHEA:23596]
